# Protein translocation > endoplasmic reticulum > co-translational insertion system > accessory component TPR7

Organism: Chenopodium quinoa
Source: MapMan bin assignment (PLAZA 5.0)

Genes assigned to this bin (2):
- LOC110683541 (outer envelope protein 61-like)
- LOC110688195 (outer envelope protein 61-like)

Identifier: 23.3.1.6
Parent bin: Protein translocation > endoplasmic reticulum > co-translational insertion system
